EMBL GEMs Rickettsia conorii str Malish 7: genome-scale metabolic model of Rickettsia conorii str Malish 7
Built automatically with CarveMe from the RefSeq genome (Machado et al. 2018, PMID 30192979).

The model has 856 reactions, 703 metabolites and 207 genes. Metabolites by compartment: cytosol 493, periplasm 123, extracellular space 87.
The model file names no subsystems; reactions are grouped by the subsystem or pathway that their identifiers have in BiGG, VMH, KEGG or MetaCyc, so a group may be only a fragment of its pathway.

Subsystems (reactions, genes):
- Glycerophospholipid metabolism: 114, 7
- Cell Envelope Biosynthesis: 101, 21
- Exchange and demand reactions: 90, 0
- Transport, Inner Membrane: 77, 9
- Cofactor and Prosthetic Group Biosynthesis: 70, 42
- Nucleotide Salvage Pathway: 44, 16
- Transport: 44, 7
- Membrane Lipid Metabolism: 31, 8
- Murein Recycling: 26, 8
- Transport, extracellular: 26, 9
- Inorganic Ion Transport and Metabolism: 21, 10
- Transport, Outer Membrane Porin: 19, 1
- Alternate Carbon Metabolism: 17, 9
- Lipopolysaccharide Biosynthesis / Recycling: 17, 12
- Murein Biosynthesis: 11, 6
- Valine, leucine, and isoleucine metabolism: 9, 2
- Threonine and Lysine Metabolism: 9, 7
- Citric Acid Cycle: 8, 7
- Oxidative Phosphorylation: 7, 12
- Folate Metabolism: 7, 4
- Cysteine Metabolism: 6, 7
- Purine and Pyrimidine Biosynthesis: 6, 2
- Fatty Acid Metabolism: 5, 1
- Tyrosine metabolism: 4, 0
- PHAs Metabolism: 4, 1
- Tyrosine, Tryptophan, and Phenylalanine Metabolism: 4, 2
- Reactions with no subsystem: 4, 4
- Glycolysis / Gluconeogenesis: 4, 2
- Nucleotide Metabolism: 3, 3
- Transport, Outer Membrane: 3, 0
- Glycine and Serine Metabolism: 3, 2
- Pyruvate metabolism: 3, 0
- NAD Metabolism: 3, 1
- TCA cycle: 2, 2
- Alanine and Aspartate Metabolism: 2, 2
- ATP-driven transport: 2, 3
- Aromatic Compound degradation: 2, 0
- Glycine, serine and threonine metabolism: 2, 0
- Methionine Metabolism: 2, 1
- Purine metabolism: 2, 0
- Pyrimidine metabolism: 2, 2
- Galactose metabolism: 2, 0
- Glutamate metabolism: 2, 2
- Anaplerotic Reactions: 2, 3
- Biomass and maintenance functions: 2, 2
- Central Metabolism: 2, 3
- Pentose phosphate pathway: 2, 1
- Arginine and proline metabolism: 2, 1
- Glycine, serine, alanine, and threonine metabolism: 2, 1
- Aminosugars metabolism: 1, 0
- Nucleotides: 1, 1
- Secondary transporters: 1, 0
- Vitamins and Cofactor Biosynthesis: 1, 1
- Lysine biosynthesis: 1, 1
- Glyoxylate and dicarboxylate metabolism: 1, 1
- Butanoate metabolism: 1, 0
- Citrate cycle (TCA cycle): 1, 1
- Channel-type facilitator: 1, 1
- Anaplerotic Pathway: 1, 0
- Carbohydrates and related molecules: 1, 0
- Polyprenyl Metabolism: 1, 0
- Nitrite metabolism: 1, 1
- Nitrogen metabolism: 1, 0
- Photorespiration/Glyoxylate Degredation: 1, 0
- Folate biosynthesis: 1, 0
- Propanoate metabolism: 1, 1
- Histidine metabolism: 1, 3
- Pentose and glucuronate interconversions: 1, 0
- Oxidoreduction of electron transfer metabolites: 1, 1
- Sulfur metabolism: 1, 0
- Lipopolysaccharide biosynthesis: 1, 0
- Cofactor and Prosthetic Group Metabolism: 1, 2
- Aminosugar metabolism: 1, 1

Biomass reaction Biomass reaction: 0.000215957 10-Formyltetrahydrofolate + 0.497466 L-Alanine + 0.000215957 S-Adenosyl-L-methionine + 0.286451 L-Arginine + 0.233442 L-Asparagine + 0.233442 L-Aspartate + 52.4155 ATP + 0.00504062 Calcium + 0.00504062 Chloride + 0.000557809 Coenzyme A + 9.68419e-05 Co2+ + 0.129292 CTP + 0.000686609 Cu2+ + 0.0886878 L-Cysteine + 0.0253397 DATP + 0.0261638 DCTP + 0.0261638 DGTP + 0.0253397 DTTP + 0.000215957 Flavin adenine dinucleotide oxidized + 0.00650293 Fe2+ + 0.00756142 Fe3+ + 0.254849 L-Glutamine + 0.254849 L-Glutamate + 0.59329 Glycine + 0.208303 GTP + 47.0666 H2O + 0.0917461 L-Histidine + 0.281354 L-Isoleucine + 0.189029 Potassium + 0.436303 L-Leucine + 0.332324 L-Lysine + 0.148832 L-Methionine + 0.00840103 Magnesium + 0.000215957 5,10-Methylenetetrahydrofolate + 0.000669178 Mn2+ + 9.68419e-05 Menaquinol 8 + 0.00177318 Nicotinamide adenine dinucleotide + 0.000432883 Nicotinamide adenine dinucleotide phosphate + 0.179414 L-Phenylalanine + 0.214074 L-Proline + 0.000215957 Pyridoxal 5'-phosphate + 0.000215957 Riboflavin + 0.208977 L-Serine + 0.004201 Sulfate + 0.000215957 5,6,7,8-Tetrahydrofolate + 0.000215957 Thiamine diphosphate + 0.245675 L-Threonine + 0.0550478 L-Tryptophan + 0.133541 L-Tyrosine + 0.0968419 Undecaprenyl-diphospho-N-acetylmuramoyl-(N-acetylglucosamine)-L-ala-D-glu-meso-2,6-diaminopimeloyl-D-ala-D-ala + 0.139553 UTP + 0.409798 L-Valine + 0.000330231 Zinc => 52.2462 ADP + 52.2462 H+ + 52.242 Phosphate + 0.749462 Diphosphate